# Protein homeostasis > ubiquitin-proteasome system > ubiquitin-fold protein conjugation > ubiquitin conjugation (ubiquitylation) > ubiquitin-ligase E3 activities > RBR-type E3 ligase activities > E3 ubiquitin ligase (ARA54)

Organism: Chenopodium quinoa
Source: MapMan bin assignment (MapMan store resource 546)

Genes assigned to this bin (2):
- aur62018689-ra
- aur62007316-ra

Identifier: 19.2.2.1.4.4.2
Parent bin: Protein homeostasis > ubiquitin-proteasome system > ubiquitin-fold protein conjugation > ubiquitin conjugation (ubiquitylation) > ubiquitin-ligase E3 activities > RBR-type E3 ligase activities
